Organism: Schrenkiella parvula
Source: MapMan bin assignment (PLAZA 5.0)

Genes assigned to this bin (1):
- Sp6g16620

MapMan bin: Protein homeostasis > protein quality control > smallHsp holdase chaperone activities > class-C-VI protein
Identifier: 19.1.8.6
Parent bin: Protein homeostasis > protein quality control > smallHsp holdase chaperone activities
